A KEGG organism pathway
Organism: Thalassobaculum sp. OXR-137 (Prokaryotes > Bacteria > Alphaproteobacteria > Thalassobaculum)
Genes are placed on KEGG's reference pathway by orthology. The organism may not use every step.

Genes:
  rplA (T8K17_24855): large subunit ribosomal protein L1 [K02863]
  rplJ (T8K17_24850): large subunit ribosomal protein L10 [K02864]
  rplK (T8K17_24860): large subunit ribosomal protein L11 [K02867]
  rplN (T8K17_24755): large subunit ribosomal protein L14 [K02874]
  rplO (T8K17_24710): large subunit ribosomal protein L15 [K02876]
  rplP (T8K17_24770): large subunit ribosomal protein L16 [K02878]
  rplQ (T8K17_24680): large subunit ribosomal protein L17 [K02879]
  rplR (T8K17_24725): large subunit ribosomal protein L18 [K02881]
  rplB (T8K17_24790): large subunit ribosomal protein L2 [K02886]
  rplT (T8K17_03245): large subunit ribosomal protein L20 [K02887]
  rplU (T8K17_02555): large subunit ribosomal protein L21 [K02888]
  rplV (T8K17_24780): large subunit ribosomal protein L22 [K02890]
  T8K17_24795: 50S ribosomal protein L23 [K02892]
  rplX (T8K17_24750): large subunit ribosomal protein L24 [K02895]
  T8K17_10435: 50S ribosomal protein L25/general stress protein Ctc [K02897]
  rpmA (T8K17_02560): large subunit ribosomal protein L27 [K02899]
  rpmB (T8K17_10235): large subunit ribosomal protein L28 [K02902]
  rpmC (T8K17_24765): large subunit ribosomal protein L29 [K02904]
  rpmD (T8K17_24715): large subunit ribosomal protein L30 [K02907]
  rpmE (T8K17_12240): large subunit ribosomal protein L31 [K02909]
  rpmF (T8K17_19120): large subunit ribosomal protein L32 [K02911]
  rpmG (T8K17_20420): large subunit ribosomal protein L33 [K02913]
  rpmH (T8K17_02175): large subunit ribosomal protein L34 [K02914]
  rpmI (T8K17_03240): large subunit ribosomal protein L35 [K02916]
  ykgO (T8K17_23815): large subunit ribosomal protein L36 [K02919]
  rplD (T8K17_24800): large subunit ribosomal protein L4 [K02926]
  rplE (T8K17_24745): large subunit ribosomal protein L5 [K02931]
  rplL (T8K17_24845): large subunit ribosomal protein L7/L12 [K02935]
  rplI (T8K17_20795): large subunit ribosomal protein L9 [K02939]
  rpsA (T8K17_11145): small subunit ribosomal protein S1 [K02945]
  rpsK (T8K17_24690): small subunit ribosomal protein S11 [K02948]
  rpsL (T8K17_24830): small subunit ribosomal protein S12 [K02950]
  rpsM (T8K17_24695): small subunit ribosomal protein S13 [K02952]
  rpsN (T8K17_24740): small subunit ribosomal protein S14 [K02954]
  rpsO (T8K17_05535): small subunit ribosomal protein S15 [K02956]
  rpsP (T8K17_06055): small subunit ribosomal protein S16 [K02959]
  rpsQ (T8K17_24760): small subunit ribosomal protein S17 [K02961]
  rpsR (T8K17_20785): small subunit ribosomal protein S18 [K02963]
  rpsS (T8K17_24785): small subunit ribosomal protein S19 [K02965]
  rpsB (T8K17_16530): small subunit ribosomal protein S2 [K02967]
  rpsT (T8K17_04225): small subunit ribosomal protein S20 [K02968]
  rpsU (T8K17_07640): small subunit ribosomal protein S21 [K02970]
  rpsC (T8K17_24775): small subunit ribosomal protein S3 [K02982]
  rpsD (T8K17_24235): small subunit ribosomal protein S4 [K02986]
  rpsE (T8K17_24720): small subunit ribosomal protein S5 [K02988]
  rpsF (T8K17_20780): small subunit ribosomal protein S6 [K02990]
  rpsG (T8K17_24825): small subunit ribosomal protein S7 [K02992]
  rpsH (T8K17_24735): small subunit ribosomal protein S8 [K02994]
  rpsI (T8K17_19205): small subunit ribosomal protein S9 [K02996]

This pathway is Ribosome - Thalassobaculum sp. OXR-137.
KEGG pathway thar03010
Class: Genetic Information Processing > Translation
